MapMan bin: Amino acid metabolism > biosynthesis > aspartate family > aspartate-derived amino acids > isoleucine > threonine reactive imine intermediate deaminase (RidA)
Species: Capsicum annuum
Database: MapMan bin assignment (PLAZA 5.0)
Identifier: 4.1.2.2.8.1
Parent bin: Amino acid metabolism > biosynthesis > aspartate family > aspartate-derived amino acids > isoleucine

Genes assigned to this bin (1):
- CAN.G1781.2
